Solute transport > carrier-mediated transport > BART superfamily > BASS family > small solute transporter (BASS)
Prasinoderma coloniale, MapMan bin assignment (PLAZA 5.0)

Identifier: 24.2.5.1.2
Parent bin: Solute transport > carrier-mediated transport > BART superfamily > BASS family

Genes assigned to this bin (1):
- PRCOL_00003606
